A KEGG organism pathway
Organism: Crateriforma spongiae (Prokaryotes > Bacteria > Planctomycetota > Crateriforma)
The steps and any description are KEGG's general ones. This genome's genes are matched to them by orthology.
Only part of this genome's gene assignments is listed here.

## Reactions
  dTDP-glucose => dTDP-4-oxo-6-deoxy-D-glucose. dTDP-glucose <=> dTDP-4-oxo-6-deoxy-D-glucose + H2O (R06513, EC 4.2.1.46). Catalysed by dTDP-glucose 4,6-dehydratase: rfbB (ACLV6H_21030).

This pathway is Acarbose and validamycin biosynthesis - Crateriforma spongiae.
KEGG pathway cspn00525
Class: Metabolism > Biosynthesis of other secondary metabolites
